MapMan bin: Lipid metabolism > lipid trafficking > fatty acid export protein (FAX)
Species: Secale cereale
Database: MapMan bin assignment (PLAZA 5.0)
Identifier: 5.8.3
Parent bin: Lipid metabolism > lipid trafficking

Genes assigned to this bin (6):
GWHGASIY007964, GWHGASIY009278, GWHGASIY011678, GWHGASIY016407, GWHGASIY020509, GWHGASIY026922
